# Mismatch repair - Homoserinibacter sp. YIM 151385
KEGG pathway hom03430
Organism: Homoserinibacter sp. YIM 151385 (Prokaryotes > Bacteria > Actinomycetota > Homoserinibacter)
Genes are placed on KEGG's reference pathway by orthology. The organism may not use every step.
Only part of this genome's gene assignments is listed here.
Class: Genetic Information Processing > Replication and repair

Genes:
ligA (OF852_06030): NAD-dependent DNA ligase LigA [K01972; EC 6.5.1.2]
dnaE (OF852_03885): DNA polymerase III subunit alpha [K02337; EC 2.7.7.7]
dnaN (OF852_09965): DNA polymerase III subunit beta [K02338; EC 2.7.7.7]
holA (OF852_05025): DNA polymerase III subunit delta [K02340; EC 2.7.7.7]
OF852_07910: DNA polymerase III subunit delta' [K02341; EC 2.7.7.7]
OF852_00485: 3'-5' exonuclease [K02342; EC 2.7.7.7]
OF852_03035: 3'-5' exonuclease [K02342; EC 2.7.7.7]
OF852_08035: DNA polymerase III subunit gamma and tau [K02343; EC 2.7.7.7]
ssb (OF852_02795): single-stranded DNA-binding protein [K03111]
OF852_05580: single-stranded DNA-binding protein [K03111]
OF852_10055: single-stranded DNA-binding protein [K03111]
xseA (OF852_00415): exodeoxyribonuclease VII large subunit [K03601; EC 3.1.11.6]
OF852_00410: exodeoxyribonuclease VII small subunit [K03602; EC 3.1.11.6]
OF852_00805: ATP-dependent helicase [K03657; EC 5.6.2.4]
OF852_12605: UvrD-helicase domain-containing protein [K03657; EC 5.6.2.4]
